UDP-alpha-D-glucuronate biosynthesis in Oxylabes madagascariensis

Class: Nucleotide-sugar biosynthesis. Proteins placed by automatic annotation (unreviewed entries).

Sub-pathway: UDP-alpha-D-glucuronate from UDP-alpha-D-glucose
Step 1 of 1: UDP-glucose 6-dehydrogenase (EC 1.1.1.22). Genes: Ugdh (OXYMAD_R05792, A0A7L2QQ12)
  UDP-alpha-D-glucose + 2 NAD(+) + H2O = UDP-alpha-D-glucuronate + 2 NADH + 3 H(+) [RHEA:23596]
